AMP biosynthesis via de novo pathway in Amycolatopsis xylanica

Class: Purine metabolism. Proteins placed by automatic annotation (unreviewed entries).

Sub-pathway: AMP from IMP
Step 1 of 2: adenylosuccinate synthase (EC 6.3.4.4). Genes: purA (SAMN05421504_102747, A0A1H3A056)
  IMP + L-aspartate + GTP = N(6)-(1,2-dicarboxyethyl)-AMP + GDP + phosphate + 2 H(+) [RHEA:15753]
Step 2 of 2: adenylosuccinate lyase (EC 4.3.2.2). Genes: SAMN05421504_102713 (A0A1H2ZZ74)
  N(6)-(1,2-dicarboxyethyl)-AMP = fumarate + AMP [RHEA:16853]
  (2S)-2-[5-amino-1-(5-phospho-beta-D-ribosyl)imidazole-4-carboxamido]succinate = 5-amino-1-(5-phospho-beta-D-ribosyl)imidazole-4-carboxamide + fumarate [RHEA:23920]
